L-valine biosynthesis in Novosphingobium taihuense

Class: Amino-acid biosynthesis. Proteins placed by automatic annotation (unreviewed entries).

Sub-pathway: L-valine from pyruvate
Step 1 of 4: acetolactate synthase (EC 2.2.1.6). Genes: GGR37_000864 (A0A7W7ESS1), GGR37_000865 (A0A7W7ET52)
  2 pyruvate + H(+) = (2S)-2-acetolactate + CO2 [RHEA:25249]
Step 2 of 4: ketol-acid reductoisomerase (NADP(+)) (EC 1.1.1.86); ketol-acid reductoisomerase [NAD(P)(+)] (EC 1.1.1.383). Genes: ilvC (GGR37_000863, A0A7W7ESW3)
  (2R)-2,3-dihydroxy-3-methylbutanoate + NADP(+) = (2S)-2-acetolactate + NADPH + H(+) [RHEA:22068]
  (2R,3R)-2,3-dihydroxy-3-methylpentanoate + NADP(+) = (S)-2-ethyl-2-hydroxy-3-oxobutanoate + NADPH + H(+) [RHEA:13493]
Step 3 of 4: dihydroxy-acid dehydratase (EC 4.2.1.9). Genes: ilvD (GGR37_001942, A0A7W7ETX1)
  (2R)-2,3-dihydroxy-3-methylbutanoate = 3-methyl-2-oxobutanoate + H2O [RHEA:24809]
  (2R,3R)-2,3-dihydroxy-3-methylpentanoate = (S)-3-methyl-2-oxopentanoate + H2O [RHEA:27694]
Step 4 of 4: branched-chain-amino-acid transaminase (EC 2.6.1.42). Genes: GGR37_001199 (A0A7W7A9J2)
  L-valine + 2-oxoglutarate = 3-methyl-2-oxobutanoate + L-glutamate [RHEA:24813]
  L-leucine + 2-oxoglutarate = 4-methyl-2-oxopentanoate + L-glutamate [RHEA:18321]
  L-isoleucine + 2-oxoglutarate = (S)-3-methyl-2-oxopentanoate + L-glutamate [RHEA:24801]
